Pentose phosphate pathway - Qipengyuania spongiae
KEGG pathway qsp00030
Organism: Qipengyuania spongiae (Prokaryotes > Bacteria > Alphaproteobacteria > Qipengyuania)
Projected from a reference pathway through KEGG orthologs, so not all of it need apply to this organism.
Class: Metabolism > Carbohydrate metabolism

[Pentose phosphate pathway, non-oxidative phase, fructose-6P => ribose-5P (module M00007, complete in this genome)]
1. D-Fructose 6-phosphate + D-Glyceraldehyde 3-phosphate <=> D-Erythrose 4-phosphate + D-Xylulose 5-phosphate (R01067, EC 2.2.1.1). Catalysed by transketolase: tkt (L1F33_12460).
2. D-Erythrose 4-phosphate + D-Fructose 6-phosphate <=> Sedoheptulose 7-phosphate + D-Glyceraldehyde 3-phosphate. Sedoheptulose 7-phosphate + D-Glyceraldehyde 3-phosphate <=> D-Erythrose 4-phosphate + D-Fructose 6-phosphate (R08575, EC 2.2.1.2). Catalysed by transaldolase: fsa (L1F33_07320).
3. Sedoheptulose 7-phosphate + D-Glyceraldehyde 3-phosphate <=> D-Ribose 5-phosphate + D-Xylulose 5-phosphate (R01641, EC 2.2.1.1). Catalysed by transketolase: tkt.
4. D-Xylulose 5-phosphate <=> D-Ribulose 5-phosphate. D-Ribulose 5-phosphate <=> D-Xylulose 5-phosphate (R01529, EC 5.1.3.1). Catalysed by ribulose-phosphate 3-epimerase: rpe (L1F33_02520).
5. D-Ribulose 5-phosphate <=> D-Ribose 5-phosphate. D-Ribose 5-phosphate <=> D-Ribulose 5-phosphate (R01056, EC 5.3.1.6). Catalysed by ribose 5-phosphate isomerase B: rpiB (L1F33_11080).

[Entner-Doudoroff pathway, glucose-6P => glyceraldehyde-3P + pyruvate (module M00008, complete in this genome)]
1. beta-D-Glucose 6-phosphate => D-Glucono-1,5-lactone 6-phosphate. beta-D-Glucose 6-phosphate + NADP+ <=> D-Glucono-1,5-lactone 6-phosphate + NADPH + H+ (R02736, EC 1.1.1.363, 1.1.1.49). Catalysed by glucose-6-phosphate 1-dehydrogenase: zwf (L1F33_06465).
2. D-Glucono-1,5-lactone 6-phosphate => 6-Phospho-D-gluconate. D-Glucono-1,5-lactone 6-phosphate + H2O <=> 6-Phospho-D-gluconate (R02035, EC 3.1.1.31). Catalysed by 6-phosphogluconolactonase: L1F33_06460.
3. 6-Phospho-D-gluconate => 2-Dehydro-3-deoxy-6-phospho-D-gluconate. 6-Phospho-D-gluconate <=> 2-Dehydro-3-deoxy-6-phospho-D-gluconate + H2O (R02036, EC 4.2.1.12). Catalysed by phosphogluconate dehydratase: edd (L1F33_06455).
4. 2-Dehydro-3-deoxy-6-phospho-D-gluconate <=> D-Glyceraldehyde 3-phosphate + Pyruvate (R05605, EC 4.1.2.14). Catalysed by 2-dehydro-3-deoxyphosphogluconate aldolase / (4S)-4-hydroxy-2-oxoglutarate aldolase: eda (L1F33_00580).

[Pentose phosphate pathway (Pentose phosphate cycle) (module M00004, partly present)]
1. beta-D-Glucose 6-phosphate => D-Glucono-1,5-lactone 6-phosphate. Reaction R02736 (zwf), as in step 1 of module M00008. Alternatively: beta-D-Glucose 6-phosphate + NAD+ <=> D-Glucono-1,5-lactone 6-phosphate + NADH + H+ (R10907, EC 1.1.1.363). Catalysed by glucose-6-phosphate 1-dehydrogenase: zwf.
2. D-Glucono-1,5-lactone 6-phosphate => 6-Phospho-D-gluconate. Reaction R02035 (L1F33_06460), as in step 2 of module M00008.
3. 6-Phospho-D-gluconate => D-Ribulose 5-phosphate. Reaction R01528 or R10221. No gene is listed for this step.
4. D-Ribulose 5-phosphate <=> D-Xylulose 5-phosphate. Reaction R01529 (rpe), as in step 4 of module M00007.
5. From the product of step 3: D-Ribulose 5-phosphate <=> D-Ribose 5-phosphate. Reaction R01056 (rpiB), as in step 5 of module M00007.
6. D-Ribose 5-phosphate + D-Xylulose 5-phosphate <=> Sedoheptulose 7-phosphate + D-Glyceraldehyde 3-phosphate. Reaction R01641 (tkt), as in step 3 of module M00007.
7. Sedoheptulose 7-phosphate + D-Glyceraldehyde 3-phosphate <=> D-Erythrose 4-phosphate + D-Fructose 6-phosphate. Reaction R08575 (fsa), as in step 2 of module M00007.
8. D-Erythrose 4-phosphate + D-Xylulose 5-phosphate <=> D-Fructose 6-phosphate + D-Glyceraldehyde 3-phosphate. Reaction R01067 (tkt), as in step 1 of module M00007.
9. D-Fructose 6-phosphate <=> alpha-D-Glucose 6-phosphate. alpha-D-Glucose 6-phosphate <=> D-Fructose 6-phosphate (R13199, EC 5.3.1.9). Catalysed by glucose-6-phosphate isomerase: pgi (L1F33_07690).
10. alpha-D-Glucose 6-phosphate <=> beta-D-Glucose 6-phosphate (R02739, EC 5.3.1.9). Catalysed by glucose-6-phosphate isomerase: pgi.

[Further reactions]
- D-Fructose 1,6-bisphosphate <=> D-Glyceraldehyde 3-phosphate. D-Fructose 1,6-bisphosphate <=> Glycerone phosphate + D-Glyceraldehyde 3-phosphate (R01068, EC 4.1.2.13). Catalysed by fructose-bisphosphate aldolase, class I: L1F33_12445.
- D-Ribose 5-phosphate <=> 5-Phospho-alpha-D-ribose 1-diphosphate. ATP + D-Ribose 5-phosphate <=> AMP + 5-Phospho-alpha-D-ribose 1-diphosphate (R01049, EC 2.7.6.1). Catalysed by ribose-phosphate pyrophosphokinase: L1F33_03870.
- D-Fructose 1,6-bisphosphate => D-Fructose 6-phosphate. D-Fructose 1,6-bisphosphate + H2O <=> D-Fructose 6-phosphate + Orthophosphate (R00762, EC 3.1.3.11). Catalysed by fructose-1,6-bisphosphatase II / sedoheptulose-1,7-bisphosphatase: glpX (L1F33_03865).
- alpha-D-Glucose 6-phosphate <=> beta-D-Fructose 6-phosphate (R02740, EC 5.3.1.9). Catalysed by glucose-6-phosphate isomerase: pgi.

[Modules complete in this genome]
- PRPP biosynthesis, ribose-5P => PRPP (M00005)
- Pentose phosphate pathway, non-oxidative phase, fructose-6P => ribose-5P (M00007)
- Entner-Doudoroff pathway, glucose-6P => glyceraldehyde-3P + pyruvate (M00008)
